Chondroitin sulfate biosynthesis in Labrus bergylta

Class: Glycan metabolism. Proteins placed by automatic annotation (unreviewed entries).

Member: protein xylosyltransferase (EC 2.4.2.26). Genes: ENSLBEG00000007355.1 (A0A3Q3EPU1), ENSLBEG00000021613.1 (A0A3Q3G5Y6), ENSLBEG00000027299.1 (A0A3Q3NMJ6)
  L-seryl-[protein] + UDP-alpha-D-xylose = 3-O-(beta-D-xylosyl)-L-seryl-[protein] + UDP + H(+) [RHEA:50192]
